Organism: Campylobacter avium LMG 24591. Proteins placed by automatic annotation (unreviewed entries).

Other members. Genes: pgpA (CAV_0239, A0A222MVS7)

Pathway: phosphatidylglycerol biosynthesis (phospholipid metabolism) in Campylobacter avium LMG 24591.
